# Polyketide sugar unit biosynthesis - Dermatobacter hominis
KEGG pathway dhi00523
Organism: Dermatobacter hominis (Prokaryotes > Bacteria > Actinomycetota > Dermatobacter)
Projected from a reference pathway through KEGG orthologs, so not all of it need apply to this organism.
Class: Metabolism > Metabolism of terpenoids and polyketides

[dTDP-L-Rha biosynthesis, Glc-1P => dTDP-L-Rha (module M00793, complete in this genome)]
1. D-Glucose 1-phosphate => dTDP-glucose. dTTP + D-Glucose 1-phosphate <=> Diphosphate + dTDP-glucose (R02328, EC 2.7.7.24). Catalysed by glucose-1-phosphate thymidylyltransferase: LH044_19855.
2. dTDP-glucose => dTDP-4-oxo-6-deoxy-D-glucose. dTDP-glucose <=> dTDP-4-oxo-6-deoxy-D-glucose + H2O (R06513, EC 4.2.1.46). Catalysed by dTDP-glucose 4,6-dehydratase: rfbB (LH044_19865).
3. dTDP-4-oxo-6-deoxy-D-glucose <=> dTDP-4-dehydro-beta-L-rhamnose (R06514, EC 5.1.3.13). Catalysed by dTDP-4-dehydrorhamnose 3,5-epimerase: LH044_19860.
4. dTDP-4-dehydro-beta-L-rhamnose => dTDP-L-rhamnose. dTDP-L-rhamnose + NADP+ <=> dTDP-4-dehydro-beta-L-rhamnose + NADPH + H+ (R02777, EC 1.1.1.133). Catalysed by dTDP-4-dehydrorhamnose reductase: LH044_05275, rfbD (LH044_19870).

[Further reactions]
dTDP-4-oxo-2,6-dideoxy-D-glucose => dTDP-4-oxo-2,3,6-trideoxy-D-glucose. dTDP-4-oxo-2,6-dideoxy-D-glucose + Reduced ferredoxin + H+ <=> dTDP-4-oxo-2,3,6-trideoxy-D-glucose + H2O + Oxidized ferredoxin (R08930, EC 4.2.1.164). Catalysed by dTDP-4-dehydro-2,6-dideoxy-D-glucose 3-dehydratase: LH044_07825.
dTDP-6-deoxy-beta-L-talose <=> dTDP-L-rhamnose (R10279, EC 5.1.3.25). Catalysed by dTDP-L-rhamnose 4-epimerase: LH044_16495.

[Compounds on the reference map, across all species]
D-Glucose 1-phosphate; dTDP-4-dehydro-beta-L-rhamnose; dTDP-glucose; dTDP-6-deoxy-beta-L-talose; dTDP-L-rhamnose; dTDP-4-amino-4,6-dideoxy-D-glucose; dTDP-D-glucuronate; dTDP-3,4-dioxo-2,6-dideoxy-D-glucose; dTDP-D-fucose; dTDP-4-dimethylamino-4,6-dideoxy-5-C-methyl-D-allose; dTDP-4-oxo-5-C-methyl-L-rhamnose; dTDP-4-amino-4,6-dideoxy-5-C-methyl-D-allose; dTDP-4-oxo-6-deoxy-D-glucose; dTDP-3-oxo-6-deoxy-D-glucose; dTDP-3-oxo-4,6-dideoxy-D-glucose; dTDP-3-amino-3,4,6-trideoxy-D-glucose; dTDP-D-desosamine; dTDP-6-deoxy-D-allose; dTDP-3-methyl-4-oxo-2,6-dideoxy-L-allose; dTDP-L-mycarose; Maltol; dTDP-L-megosamine; dTDP-L-olivose; dTDP-L-oleandrose; dTDP-4-oxo-2,6-dideoxy-D-glucose; dTDP-3-amino-3,6-dideoxy-D-glucose; dTDP-4-oxo-6-deoxy-D-allose; dTDP-4-oxo-2,6-dideoxy-L-mannose; dTDP-4-oxo-2,6-dideoxy-D-allose; dTDP-D-mycaminose; dTDP-3-amino-2,3,6-trideoxy-4-keto-D-glucose; dTDP-5-dimethyl-L-lyxose; dTDP-3-oxo-2,6-dideoxy-D-glucose; dTDP-2,6-dideoxy-D-kanosamine; dTDP-D-angolosamine; dTDP-4-oxo-2,3,6-trideoxy-D-glucose; dTDP-4-amino-2,3,4,6-tetradeoxy-D-glucose; dTDP-D-forosamine; dTDP-3-methyl-4-oxo-2,6-dideoxy-D-glucose; dTDP-3-amino-3,6-dideoxy-alpha-D-galactopyranose; dTDP-3-dimethylamino-3,6-dideoxy-alpha-D-galactopyranose; dTDP-3-dehydro-6-deoxy-alpha-D-galactopyranose; dTDP-3-acetamido-3,6-dideoxy-alpha-D-galactopyranose; dTDP-alpha-D-fucofuranose; dTDP-3-O-methyl-4-oxo-2,6-dideoxy-L-mannose; dTDP-3-N,N-dimethylamino-2,3,6-trideoxy-4-keto-D-glucose; dTDP-3-N,N-dimethylamino-4-oxo-2,3,6-trideoxy-L-allose; dTDP-4-hydroxyamino-4,6-dideoxy-alpha-D-glucose; dTDP-4-deoxy-4-thio-alpha-D-digitoxose; dTDP-3-O-methyl-beta-L-rhamnose; dTDP-4-oxo-alpha-D-xylose; dTDP-4-oxo-2-deoxy-alpha-D-pentos-2-ene; dTDP-4-oxo-2-deoxy-beta-L-xylose; dTDP-4-amino-2,4-dideoxy-beta-L-xylose; dTDP-4-methylamino-2,4-dideoxy-beta-L-xylose; dTDP-4-ethylamino-3-O-methyl-2,4-dideoxy-L-threo-pentopyranose; dTDP-3-methyl-4-oxo-alpha-D-ribopyranose; dTDP-madurosamine

[Modules complete in this genome]
dTDP-L-Rha biosynthesis, Glc-1P => dTDP-L-Rha (M00793)

[Related pathways]
Novobiocin biosynthesis; Amino sugar and nucleotide sugar metabolism; Streptomycin biosynthesis; Biosynthesis of enediyne antibiotics
